Propanoyl-CoA degradation in Rhodospirillum centenum SW

Class: Metabolic intermediate metabolism. Proteins placed by automatic annotation (unreviewed entries).

Sub-pathway: succinyl-CoA from propanoyl-CoA
Step 1 of 3: propionyl-CoA carboxylase (EC 6.4.1.3). Genes: pccA (RC1_0412, B6IQW5)
  propanoyl-CoA + hydrogencarbonate + ATP = (S)-methylmalonyl-CoA + ADP + phosphate + H(+) [RHEA:23720]
